Carbohydrate-active enzymes of one genome, by CAZy family (JGI protein ids).
Glycoside Hydrolases (GH) in 300 proteins; GlycosylTransferases (GT) in 80 proteins; Polysaccharide Lyases (PL) in 34 proteins; Carbohydrate Esterases (CE) in 43 proteins; Auxiliary Activitys (AA) in 139 proteins; Carbohydrate-Binding Modules (CBM) in 67 proteins

GH1 (10): 252408; 252441; 256683; 252392; 252442; 252391; 252370; 252387; 252385; 252406
GH2 (2): 262028; 270177
GH3 (11): 262320; 267626; 262438; 272046; 271859; 259629; 267020; 254750; 256347; 251476; 266679
GH5 (19): 265727; 267125; 270155; 258952; 267333; 257891; 250643; 252988; 254577; 253102; 271324; 268995; 267098; 271956; 266966; 268541; 257996; 254725; 263161
GH6 (1): 258526
GH7 (5): 265464; 258900; 258816; 265374; 265463
GH9 (1): 261994
GH10 (4): 266054; 253020; 251068; 251065
GH11+CBM1 (1): 272157
GH12 (4): 267237; 252569; 250961; 252568
GH13 (9): 270799; 272077; 255291; 266665; 266768; 269333; 254982; 253155; 262527
GH13+CBM20 (2): 255319; 255325
GH13+GH133 (1): 264960
GH13+GT5 (1): 258032
GH15 (2): 266243; 250915
GH15+CBM20 (2): 271178; 271188
GH16 (41): 268615; 256286; 266784; 256257; 264815; 250435; 255627; 265376; 253591; 264818; 262641; 265490; 272275; 270790; 255628; 269572; 256298; 259526; 254886; 250256; 261162; 255670; 251542; 262615; 251008; 249976; 251825; 265499; 264230; 265388; 264821; 270587; 268437; 251541; 265375; 250715; 262614; 262062; 253489; 264941; 264876
GH17 (6): 259311; 261976; 259336; 253215; 259344; 255420
GH18 (13): 261719; 254276; 250274; 265186; 263286; 271366; 270936; 262318; 265187; 261721; 270627; 254275; 265188
GH18+CBM5 (2): 257609; 257631
GH18+CBM5+CBM5 (1): 268750
GH20 (2): 270560; 270617
GH25 (1): 254827
GH27 (5): 269656; 250459; 257145; 271163; 254810
GH27+CBMnc (1): 271192
GH28 (16): 259078; 253667; 250198; 259021; 258837; 270116; 258173; 253668; 253400; 271963; 268301; 259089; 261929; 259094; 259098; 259064
GH29 (3): 259323; 251581; 259321
GH30 (4): 260246; 251478; 271975; 267456
GH31 (7): 269514; 256001; 267394; 257781; 269513; 255629; 251630
GH35 (6): 257054; 256064; 256054; 266566; 271438; 265465
GH37 (2): 260519; 253163
GH38 (1): 267038
GH39 (1): 250904
GH43 (9): 251753; 270737; 251691; 270735; 254221; 267635; 262499; 265353; 265215
GH43+CBM35 (1): 269568
GH43+CBM91 (1): 269712
GH45 (4): 250533; 265365; 260627; 252606
GH47 (9): 265276; 265330; 265315; 265324; 261857; 271388; 255140; 271769; 251537
GH51 (4): 259817; 258516; 262842; 269745
GH53 (2): 251586; 250670
GH55 (5): 267062; 267063; 267056; 267121; 267057
GH63 (1): 257762
GH71 (7): 265162; 251060; 250894; 255802; 270922; 271094; 262331
GH72+CBM43 (1): 268684
GH74 (2): 268839; 268841
GH75 (3): 249808; 249833; 267194
GH76 (5): 254049; 250205; 254048; 253988; 257192
GH78 (4): 250697; 260072; 260076; 250702
GH79 (11): 254733; 269327; 257585; 254185; 268183; 251429; 262201; 269325; 261153; 256850; 251480
GH85 (1): 261033
GH88 (2): 267037; 267135
GH92 (4): 252565; 250213; 267625; 260990
GH93 (1): 254050
GH95 (1): 252603
GH105 (2): 252570; 262015
GH115 (2): 254193; 254196
GH125 (1): 261422
GH128 (6): 262843; 271013; 253761; 261579; 258764; 250056
GH131 (2): 271040; 268889
GH135 (1): 256267
GH152 (3): 253486; 264900; 250023
GH154 (1): 257744
GH195 (1): 264585
GHnc (9): 250245; 254832; 261617; 269347; 265950; 265931; 254284; 266369; 266281
GT1 (7): 268681; 267193; 259241; 257878; 267192; 270826; 250812
GT2 (12): 266299; 268311; 262023; 249905; 252710; 258935; 250440; 250391; 262611; 268980; 264340; 256656
GT3 (1): 269941
GT4 (6): 257865; 268026; 261209; 256139; 256126; 270547
GT8 (6): 249900; 268641; 269075; 262335; 250771; 261352
GT15 (4): 268900; 262919; 251187; 251221
GT15+GT15 (1): 258025
GT17 (1): 250733
GT20 (4): 251430; 253974; 270664; 260075
GT21 (1): 268463
GT22 (3): 253257; 269013; 258302
GT24 (1): 251550
GT31 (1): 268509
GT32 (3): 261766; 268225; 268229
GT33 (1): 268234
GT35 (1): 270188
GT39 (3): 255699; 265212; 261065
GT48 (2): 253484; 257992
GT49 (1): 250874
GT50 (1): 258086
GT57 (2): 265105; 261876
GT58 (1): 257890
GT59 (1): 268665
GT66 (1): 250302
GT69 (3): 250024; 256537; 254273
GT76 (1): 250386
GT90 (4): 263320; 256008; 256605; 263321
GTnc (6): 272272; 264581; 260825; 249943; 249901; 251824
PL1 (6): 260970; 260980; 253439; 258118; 261037; 268044
PL3 (14): 259236; 263754; 271512; 267424; 252190; 252888; 250582; 267419; 249904; 272007; 257545; 269421; 267415; 269905
PL4 (2): 270794; 256255
PL8 (1): 268599
PL8+PL8 (1): 268581
PL14 (4): 254598; 250673; 265211; 267235
PL26 (1): 254862
PL35 (2): 271030; 268450
PL38 (2): 256524; 268879
PL42 (1): 262943
CE4 (15): 267323; 265280; 267288; 267317; 259248; 266106; 261919; 260270; 253793; 253311; 261465; 253792; 251062; 253310; 253336
CE8 (9): 252769; 250092; 259736; 250199; 252300; 252308; 263147; 252698; 255589
CE9 (1): 261886
CE12 (4): 253126; 253125; 269035; 269034
CE15 (2): 261274; 270759
CE16 (6): 259178; 261049; 266117; 259177; 269065; 269069
CEnc (5): 254335; 254280; 262379; 258065; 270855
AA1 (27): 272291; 260042; 253419; 265645; 255797; 268395; 254474; 256864; 263263; 263533; 259993; 256678; 269396; 261075; 254704; 256681; 257088; 269397; 266451; 253375; 252544; 260033; 265334; 265198; 271928; 264501; 264507
AA2 (8): 255713; 250934; 260250; 251018; 266072; 251034; 263541; 250050
AA3 (62): 251073; 251832; 260160; 253913; 271740; 256691; 262764; 256585; 262647; 264401; 256622; 251739; 252686; 263967; 256590; 264864; 259373; 253199; 271951; 259364; 270621; 262918; 264823; 252687; 256610; 266608; 252706; 271985; 256389; 271738; 251339; 263789; 266621; 253219; 264865; 254709; 256587; 258324; 251009; 261416; 254807; 259039; 253017; 253084; 271989; 256592; 256387; 256022; 256312; 250185; 259370; 250907; 259359; 255244; 250916; 253651; 256508; 259362; 271971; 259374; 252693; 251010
AA3+AA3 (1): 256616
AA5 (5): 258305; 252731; 250145; 256317; 272390
AA6 (4): 254023; 264510; 263749; 263759
AA7 (4): 262089; 262324; 262304; 266783
AA8+AA3 (1): 252619
AA8+CBM104 (1): 258809
AA9 (15): 256012; 265121; 259623; 260094; 254098; 252615; 259607; 251403; 251455; 260936; 259606; 262500; 252617; 250094; 253537
AA9+CBM1 (1): 270907
AA9+CBM104 (2): 250190; 255818
AA14 (4): 257305; 267390; 271439; 257289
AA16 (2): 253306; 269911
CBM1 (1): 253791
CBM1+AA9 (1): 270908
CBM1+CE1 (1): 269707
CBM1+GH10 (2): 265592; 267032
CBM1+GH3 (1): 268813
CBM1+GH5 (1): 255956
CBM1+GH6 (1): 258527
CBM12 (1): 250294
CBM13 (5): 264796; 253512; 264087; 256997; 262968
CBM21 (2): 267274; 258799
CBM48 (2): 262216; 261611
CBM48+GH13 (1): 262215
CBM50 (11): 270722; 250172; 258705; 249891; 269426; 255357; 271028; 263548; 262205; 270723; 262936
CBM50+CBM50 (3): 252682; 261002; 261018
CBM50+CBM50+CBM50 (1): 260999
CBM67 (1): 265580
CBM67+CBM67 (15): 266240; 266263; 258335; 255447; 249811; 266277; 266256; 262290; 258347; 251749; 255452; 258337; 251989; 251556; 266262
CBMnc (1): 271251

Together, these records describe Armillaria ostoyae C18/9 (Armosto1).